Methylglyoxal Metabolism in Thiothrix flexilis DSM 14609
Subsystem of EMBL GEMs Thiothrix flexilis DSM 14609, a genome-scale metabolic model of Thiothrix flexilis DSM 14609. It holds 4 reactions and 5 genes.
The model file names no subsystems; reactions are grouped by the subsystem or pathway that their identifiers have in BiGG, VMH, KEGG or MetaCyc, so a group may be only a fragment of its pathway.

1. Methylglyoxal synthase (MGSA), EC 4.2.3.3
   Dihydroxyacetone phosphate -> Methylglyoxal + Phosphate  (cytosol)
   Genes: WP_020560680.1 (can also be spontaneous)

2. Aldose reductase (methylglyoxal) (ALR2), EC 1.1.1.-
   H+ + Methylglyoxal + NADPH -> Acetol + NADP+  (cytosol)
   Genes: WP_020560203.1

3. Lactoylglutathione lyase (LGTHL), EC 4.4.1.5
   Reduced glutathione + Methylglyoxal -> (R)-S-Lactoylglutathione  (cytosol)
   Genes: WP_020558714.1

4. Hydroxyacylglutathione hydrolase (GLYOX), EC 3.1.2.6
   H2O + (R)-S-Lactoylglutathione -> Reduced glutathione + H+ + D-Lactate  (cytosol)
   Genes: WP_020557970.1 or WP_020559904.1